Riboflavin biosynthesis in Aspergillus rambellii

Class: Cofactor biosynthesis. Proteins placed by automatic annotation (unreviewed entries).

Sub-pathway: 2-hydroxy-3-oxobutyl phosphate from D-ribulose 5-phosphate
Step 1 of 1: 3,4-dihydroxy-2-butanone-4-phosphate synthase (EC 4.1.99.12). Genes: ARAM_007240 (A0A0F8X0M1)
  D-ribulose 5-phosphate = (2S)-2-hydroxy-3-oxobutyl phosphate + formate + H(+) [RHEA:18457]

Sub-pathway: riboflavin from 2-hydroxy-3-oxobutyl phosphate and 5-amino-6-(D-ribitylamino)uracil
Step 1 of 2: 6,7-dimethyl-8-ribityllumazine synthase (EC 2.5.1.78). Genes: ARAM_006599 (A0A0F8WLT6)
  (2S)-2-hydroxy-3-oxobutyl phosphate + 5-amino-6-(D-ribitylamino)uracil = 6,7-dimethyl-8-(1-D-ribityl)lumazine + phosphate + 2 H2O + H(+) [RHEA:26152]
